Hopanoid biosynthesis in Methylobacterium terrae

Class: Secondary metabolite biosynthesis. Proteins placed by automatic annotation (unreviewed entries).

Other members. Genes: shc (DK419_24980, A0A2U8WUV5)
